# One carbon pool by folate - Peteryoungia desertarenae
KEGG pathway pdes00670
Organism: Peteryoungia desertarenae (Prokaryotes > Bacteria > Alphaproteobacteria > Peteryoungia)
Derived from the reference map by orthology, which does not show that the pathway is active here.
Only part of this genome's gene assignments is listed here.
Class: Metabolism > Metabolism of cofactors and vitamins

C1-unit interconversion, prokaryotes (module M00140, complete in this genome):
(1) Tetrahydrofolate <=> 5,10-Methylenetetrahydrofolate. 5,10-Methylenetetrahydrofolate + Glycine + H2O <=> Tetrahydrofolate + L-Serine (R00945, EC 2.1.2.1). Catalysed by glycine hydroxymethyltransferase: FE840_011155.
(2) 5,10-Methylenetetrahydrofolate <=> 5,10-Methenyltetrahydrofolate. 5,10-Methylenetetrahydrofolate + NADP+ <=> 5,10-Methenyltetrahydrofolate + NADPH (R01220, EC 1.5.1.5). Catalysed by methylenetetrahydrofolate dehydrogenase (NADP+) / methenyltetrahydrofolate cyclohydrolase: folD (FE840_007460).
(3) 5,10-Methenyltetrahydrofolate <=> 10-Formyltetrahydrofolate. 5,10-Methenyltetrahydrofolate + H2O <=> 10-Formyltetrahydrofolate + H+ (R01655, EC 3.5.4.9). Catalysed by methylenetetrahydrofolate dehydrogenase (NADP+) / methenyltetrahydrofolate cyclohydrolase: folD.
(4) 10-Formyltetrahydrofolate <=> Tetrahydrofolate. Tetrahydrofolate + Formate + ATP <=> ADP + Orthophosphate + 10-Formyltetrahydrofolate (R00943, EC 6.3.4.3). Catalysed by formate--tetrahydrofolate ligase: FE840_016640.

Betaine biosynthesis, choline => betaine (module M00555, complete in this genome):
(1) Choline => Betaine aldehyde. Choline + Acceptor <=> Betaine aldehyde + Reduced acceptor (R01025, EC 1.1.99.1). Catalysed by choline dehydrogenase: betA (FE840_009360).
(2) Betaine aldehyde => Betaine. Betaine aldehyde + NAD+ + H2O <=> Betaine + NADH + 2 H+ (R02565, EC 1.2.1.8). Catalysed by betaine-aldehyde dehydrogenase: betB (FE840_009375), FE840_019795. Alternatively: Betaine aldehyde + NADP+ + H2O <=> Betaine + NADPH + 2 H+ (R02566, EC 1.2.1.8). Catalysed by betaine-aldehyde dehydrogenase: betB, FE840_019795.

Methionine degradation (module M00035, partly present):
(1) L-Methionine => S-Adenosyl-L-methionine. Orthophosphate + Diphosphate + S-Adenosyl-L-methionine <=> ATP + L-Methionine + H2O (R00177, EC 2.5.1.6). Catalysed by S-adenosylmethionine synthetase: FE840_006480.
(2) S-Adenosyl-L-methionine => S-Adenosyl-L-homocysteine. S-Adenosyl-L-methionine + DNA cytosine <=> S-Adenosyl-L-homocysteine + 5-Methylcytosine in DNA (R04858, EC 2.1.1.37). Catalysed by DNA (cytosine-5)-methyltransferase 1: FE840_000650, FE840_009765.
(3) S-Adenosyl-L-homocysteine => L-Homocysteine. S-Adenosyl-L-homocysteine + H2O <=> Adenosine + L-Homocysteine (R00192, EC 3.13.2.1). Catalysed by adenosylhomocysteinase: FE840_004595.
(4) L-Serine + L-Homocysteine => L-Cystathionine. Reaction R01290.

Further reactions:
  N,N-Dimethylglycine => Sarcosine. N,N-Dimethylglycine + Tetrahydrofolate + Electron-transferring flavoprotein <=> Sarcosine + 5,10-Methylenetetrahydrofolate + Reduced electron-transferring flavoprotein (R01565, EC 1.5.8.4). Catalysed by dimethylglycine dehydrogenase: FE840_016960.
  5-Methyltetrahydrofolate <=> Tetrahydrofolate. 5-Methyltetrahydrofolate + L-Homocysteine <=> Tetrahydrofolate + L-Methionine (R00946, EC 2.1.1.13). Catalysed by 5-methyltetrahydrofolate--homocysteine methyltransferase: bmt (FE840_013660), FE840_013735, metH (FE840_015835).
  Tetrahydrofolate <=> 5,10-Methylenetetrahydrofolate. [Protein]-S8-aminomethyldihydrolipoyllysine + Tetrahydrofolate <=> Dihydrolipoylprotein + 5,10-Methylenetetrahydrofolate + Ammonia (R04125, EC 2.1.2.10). Catalysed by glycine cleavage system T protein (aminomethyltransferase): gcvT (FE840_014385).
  5,10-Methylenetetrahydrofolate <=> Dihydrofolate. dUMP + 5,10-Methylenetetrahydrofolate <=> Dihydrofolate + dTMP (R02101, EC 2.1.1.45). Catalysed by thymidylate synthase: FE840_015320.
  Dihydrofolate <=> Tetrahydrofolate. Tetrahydrofolate + NAD+ <=> Dihydrofolate + NADH + H+ (R00936, EC 1.5.1.3). Catalysed by dihydrofolate reductase: FE840_015315.
  Dihydrofolate <=> Tetrahydrofolate. Tetrahydrofolate + NADP+ <=> Dihydrofolate + NADPH + H+ (R00939, EC 1.5.1.3). Catalysed by dihydrofolate reductase: FE840_015315.
  5,10-Methylenetetrahydrofolate => 5-Methyltetrahydrofolate. 5-Methyltetrahydrofolate + NAD+ <=> 5,10-Methylenetetrahydrofolate + NADH + H+ (R07168, EC 1.5.1.54). Catalysed by methylenetetrahydrofolate reductase (NADH): FE840_013730, metF (FE840_015685).
  5,10-Methenyltetrahydrofolate => Folinic acid. Folinic acid <=> 5,10-Methenyltetrahydrofolate + H2O (R02300, EC 2.1.2.10). Catalysed by glycine cleavage system T protein (aminomethyltransferase): gcvT.
  Folinic acid => 5,10-Methenyltetrahydrofolate. ATP + Folinic acid + H+ <=> ADP + Orthophosphate + 5,10-Methenyltetrahydrofolate (R02301, EC 6.3.3.2). Catalysed by 5-formyltetrahydrofolate cyclo-ligase: FE840_017390.
  5,10-Methenyltetrahydrofolate => Tetrahydrofolate. 5'-Phosphoribosylglycinamide + 5,10-Methenyltetrahydrofolate + H2O <=> 5'-Phosphoribosyl-N-formylglycinamide + Tetrahydrofolate (R04326, EC 2.1.2.2). Catalysed by phosphoribosylglycinamide formyltransferase 1: FE840_011025.
  10-Formyltetrahydrofolate => Tetrahydrofolate. 10-Formyltetrahydrofolate + H2O <=> Formate + Tetrahydrofolate (R00944, EC 3.5.1.10). Catalysed by formyltetrahydrofolate deformylase: purU (FE840_000860), purU (FE840_019605).
  10-Formyltetrahydrofolate <=> Tetrahydrofolate. 10-Formyltetrahydrofolate + 5'-Phosphoribosylglycinamide <=> Tetrahydrofolate + 5'-Phosphoribosyl-N-formylglycinamide (R04325, EC 2.1.2.2). Catalysed by phosphoribosylglycinamide formyltransferase 1: FE840_011025.
  10-Formyltetrahydrofolate <=> Tetrahydrofolate. 10-Formyltetrahydrofolate + 1-(5'-Phosphoribosyl)-5-amino-4-imidazolecarboxamide <=> Tetrahydrofolate + 1-(5'-Phosphoribosyl)-5-formamido-4-imidazolecarboxamide (R04560, EC 2.1.2.3). Catalysed by phosphoribosylaminoimidazolecarboxamide formyltransferase / IMP cyclohydrolase: purH (FE840_004355).
  Folate => Tetrahydrofolate. Tetrahydrofolate + 2 NAD+ <=> Folate + 2 NADH + 2 H+ (R00937, EC 1.5.1.3). Catalysed by dihydrofolate reductase: FE840_015315.
  Folate => Tetrahydrofolate. Tetrahydrofolate + 2 NADP+ <=> Folate + 2 NADPH + 2 H+ (R00940, EC 1.5.1.3). Catalysed by dihydrofolate reductase: FE840_015315.
  Folate <=> Dihydrofolate. Dihydrofolate + NAD+ <=> Folate + NADH + H+ (R02235, EC 1.5.1.3). Catalysed by dihydrofolate reductase: FE840_015315.
  Folate <=> Dihydrofolate. Dihydrofolate + NADP+ <=> Folate + NADPH + H+ (R02236, EC 1.5.1.3). Catalysed by dihydrofolate reductase: FE840_015315.

Other genes on the map:
  gcvP (FE840_014395): aminomethyl-transferring glycine dehydrogenase [K00281; EC 1.4.4.2]
  FE840_003300: dihydrolipoyl dehydrogenase [K00382; EC 1.8.1.4]
  lpdA (FE840_013125): dihydrolipoyl dehydrogenase [K00382; EC 1.8.1.4]
  lpdA (FE840_020290): dihydrolipoyl dehydrogenase [K00382; EC 1.8.1.4]
  gcvH (FE840_014390): glycine cleavage system H protein [K02437]

Modules complete in this genome:
  C1-unit interconversion, prokaryotes (M00140)
  Betaine biosynthesis, choline => betaine (M00555)
  Glycine cleavage system (M00621)
